ZNF555: predicted functional interactions
Reactome functional interaction network. Organism: Homo sapiens.

- ZNF555 has a predicted functional interaction (classifier score) with SP5 (0.89), SP7 (0.89), VEZF1 (0.89), YY2 (0.91), ZBTB11 (0.91), ZBTB24 (0.89), ZBTB3 (0.89), ZBTB40 (0.89), ZBTB41 (0.89), ZBTB42 (0.89), ZBTB47 (0.89), ZFP2 (0.89), ZKSCAN1 (0.88), ZKSCAN4 (0.88), ZNF100 (0.91), ZNF101 (0.89), ZNF114 (0.89), ZNF141 (0.89), ZNF142 (0.89), ZNF165 (0.89), ZNF169 (0.89), ZNF17 (0.89), ZNF20 (0.89), ZNF213 (0.88), ZNF223 (0.89), ZNF225 (0.89), ZNF232 (0.91), ZNF239 (0.88), ZNF254 (0.89), ZNF263 (0.89), ZNF273 (0.89), ZNF275 (0.91), ZNF285 (0.89), ZNF304 (0.89), ZNF319 (0.89), ZNF32 (0.89), ZNF324B (0.89), ZNF33B (0.89), ZNF347 (0.89), ZNF358 (0.89), ZNF382 (0.89), ZNF383 (0.90), ZNF394 (0.89), ZNF396 (0.88), ZNF397 (0.90), ZNF408 (0.89), ZNF415 (0.89), ZNF416 (0.89), ZNF417 (0.89), ZNF420 (0.89), ZNF430 (0.89), ZNF431 (0.89), ZNF433 (0.92), ZNF44 (0.89), ZNF441 (0.89), ZNF442 (0.89), ZNF443 (0.88), ZNF449 (0.91), ZNF460 (0.89), ZNF479 (0.89), ZNF485 (0.89), ZNF486 (0.91), ZNF490 (0.89), ZNF491 (0.89), ZNF492 (0.89), ZNF497 (0.89), ZNF502 (0.89), ZNF506 (0.88), ZNF517 (0.89), ZNF519 (0.89), ZNF547 (0.89), ZNF554 (0.91), ZNF557 (0.90), ZNF562 (0.89), ZNF563 (0.88), ZNF567 (0.89), ZNF57 (0.90), ZNF575 (0.91), ZNF581 (0.89), ZNF582 (0.89), ZNF584 (0.89), ZNF586 (0.89), ZNF597 (0.89), ZNF613 (0.89), ZNF621 (0.88), ZNF625 (0.88), ZNF626 (0.88), ZNF627 (0.88), ZNF646 (0.89), ZNF652 (0.89), ZNF653 (0.89), ZNF660 (0.89), ZNF664 (0.89), ZNF670 (0.89), ZNF676 (0.89), ZNF679 (0.89), ZNF680 (0.88), ZNF681 (0.88), ZNF682 (0.89), ZNF683 (0.89), ZNF692 (0.89), ZNF697 (0.89), ZNF700 (0.89), ZNF701 (0.89), ZNF707 (0.89), ZNF708 (0.89), ZNF709 (0.88), ZNF713 (0.91), ZNF714 (0.89), ZNF716 (0.89), ZNF718 (0.89), ZNF730 (0.89), ZNF732 (0.89), ZNF736 (0.89), ZNF737 (0.88), ZNF77 (0.91), ZNF776 (0.89), ZNF778 (0.89), ZNF784 (0.89), ZNF785 (0.89), ZNF791 (0.89), ZNF799 (0.89), ZNF823 (0.88), ZNF829 (0.89), ZNF83 (0.89), ZNF844 (0.88), ZNF883 (0.89), ZNF90 (0.88), ZNF92 (0.88), ZNF98 (0.89), ZSCAN16 (0.89), ZSCAN20 (0.88), ZSCAN22 (0.89), ZSCAN25 (0.88), ZSCAN4 (0.88), ZSCAN5A (0.88), ZSCAN9 (0.91).